Cationic antimicrobial peptide (CAMP) resistance - Corynebacterium silvaticum
KEGG pathway csil01503
Organism: Corynebacterium silvaticum (Prokaryotes > Bacteria > Actinomycetota > Corynebacterium)
The steps and any description are KEGG's general ones. This genome's genes are matched to them by orthology.
Class: Human Diseases > Drug resistance: antimicrobial

Cationic antimicrobial peptides (CAMPs) play an important role in host defense against microbial infection and are key components of the innate immune response. These are found among all classes of life ranging from prokaryotes to humans. In addition to the natural peptides, thousands of synthetic variants have been produced. CAMPs weaken the integrity of the bacterial inner and outer membranes and subsequently kill bacterial cells. On the other hand, bacteria have developed a number of mechanisms against CAMPs. These resistance mechanisms include decreased affinity to CAMPs by substitution of anionic cell surface constituents with cationic molecules; biosynthesis and crosslinking of cell envelope components; external trapping mechanisms that bind or neutralize the CAMPs by direct secretion of proteins, or the release of CAMPs binding molecules from the host cell surface; membrane efflux pumps; and production of peptidases.

Genes:
  CBE74_11925: N-acetylmuramoyl-L-alanine amidase [K01448; EC 3.5.1.28]
  CBE74_00130: peptidylprolyl isomerase [K03767; EC 5.2.1.8]
  CBE74_05905: hypothetical protein [K14205; EC 2.3.2.3]
